Organism: Selaginella moellendorffii
Source: MapMan bin assignment (PLAZA 5.0)

Separase (1):
SMO356G0583

MapMan bin: Cell cycle organisation > mitosis and meiosis > sister chromatid separation > cohesin dissociation
Identifier: 13.3.4.4
Parent bin: Cell cycle organisation > mitosis and meiosis > sister chromatid separation
Child terms with annotated genes: Cell cycle organisation > mitosis and meiosis > sister chromatid separation > cohesin dissociation > separase (ESP1) (1)
